Organism: Coleophoma cylindrospora. Proteins placed by automatic annotation (unreviewed entries).

Member: gamma-glutamyltransferase (EC 2.3.2.2); glutathione gamma-glutamate hydrolase (EC 3.4.19.13). Genes: BP6252_04626 (A0A3D8S145)
  an N-terminal (5-L-glutamyl)-[peptide] + an alpha-amino acid = 5-L-glutamyl amino acid + an N-terminal L-alpha-aminoacyl-[peptide] [RHEA:23904]
  glutathione + H2O = L-cysteinylglycine + L-glutamate [RHEA:28807]
  an S-substituted glutathione + H2O = an S-substituted L-cysteinylglycine + L-glutamate [RHEA:59468]
Member: glutathione gamma-glutamate hydrolase (EC 3.4.19.13); gamma-glutamyltransferase (EC 2.3.2.2). Genes: BP6252_12024 (A0A3D8QFZ8)
  an S-substituted glutathione + H2O = an S-substituted L-cysteinylglycine + L-glutamate [RHEA:59468]
  an N-terminal (5-L-glutamyl)-[peptide] + an alpha-amino acid = 5-L-glutamyl amino acid + an N-terminal L-alpha-aminoacyl-[peptide] [RHEA:23904]
  glutathione + H2O = L-cysteinylglycine + L-glutamate [RHEA:28807]

Pathway: glutathione metabolism (sulfur metabolism) in Coleophoma cylindrospora.
